L-valine biosynthesis in Halorubrum saccharovorum DSM 1137

Class: Amino-acid biosynthesis. Proteins placed by automatic annotation (unreviewed entries).

Sub-pathway: L-valine from pyruvate
Step 1 of 4: acetolactate synthase (EC 2.2.1.6). Genes: C471_13963 (M0DPC4)
  2 pyruvate + H(+) = (2S)-2-acetolactate + CO2 [RHEA:25249]
Step 2 of 4: ketol-acid reductoisomerase (NADP(+)) (EC 1.1.1.86); ketol-acid reductoisomerase [NAD(P)(+)] (EC 1.1.1.383); ketol-acid reductoisomerase (NAD(+)) (EC 1.1.1.382). Genes: ilvC (C471_13973, M0DMI5)
  (2R)-2,3-dihydroxy-3-methylbutanoate + NADP(+) = (2S)-2-acetolactate + NADPH + H(+) [RHEA:22068]
  (2R,3R)-2,3-dihydroxy-3-methylpentanoate + NADP(+) = (S)-2-ethyl-2-hydroxy-3-oxobutanoate + NADPH + H(+) [RHEA:13493]
  (2R)-2,3-dihydroxy-3-methylbutanoate + NAD(+) = (2S)-2-acetolactate + NADH + H(+) [RHEA:30627]
Step 3 of 4: dihydroxy-acid dehydratase (EC 4.2.1.9). Genes: ilvD (C471_00230, M0E911)
  (2R,3R)-2,3-dihydroxy-3-methylpentanoate = (S)-3-methyl-2-oxopentanoate + H2O [RHEA:27694]
  (2R)-2,3-dihydroxy-3-methylbutanoate = 3-methyl-2-oxobutanoate + H2O [RHEA:24809]
Step 4 of 4: branched-chain-amino-acid transaminase (EC 2.6.1.42). Genes: ilvE (C471_11441, M0DSN9)
  L-leucine + 2-oxoglutarate = 4-methyl-2-oxopentanoate + L-glutamate [RHEA:18321]
  L-isoleucine + 2-oxoglutarate = (S)-3-methyl-2-oxopentanoate + L-glutamate [RHEA:24801]
  L-valine + 2-oxoglutarate = 3-methyl-2-oxobutanoate + L-glutamate [RHEA:24813]

Not placed at a step:
Other members. Genes: C471_13968 (M0DRB7)
